Glutathione metabolism - Sphaerochaeta associata
KEGG pathway sass00480
Organism: Sphaerochaeta associata (Prokaryotes > Bacteria > Spirochaetota > Sphaerochaeta)
Derived from the reference map by orthology, which does not show that the pathway is active here.
Class: Metabolism > Metabolism of other amino acids

Reactions:
Glutathione => Glutathione disulfide. Hydrogen peroxide + 2 Glutathione <=> Glutathione disulfide + 2 H2O (R00274, EC 1.11.1.9). Catalysed by glutathione peroxidase: MUG09_05675, MUG09_05685, MUG09_05955.
Cys-Gly => Glycine + L-Cysteine. Cys-Gly + H2O <=> L-Cysteine + Glycine (R00899, EC 3.4.13.-). Catalysed by dipeptidase D: MUG09_16445.
R-S-Cysteinylglycine => S-Substituted L-cysteine + Glycine. R-S-Cysteinylglycine + H2O <=> S-Substituted L-cysteine + Glycine (R04951, EC 3.4.13.-). Catalysed by dipeptidase D: MUG09_16445.
NADP+ => NADPH. Isocitrate + NADP+ <=> 2-Oxoglutarate + CO2 + NADPH + H+ (R00267, EC 1.1.1.42). Catalysed by isocitrate dehydrogenase: icd (MUG09_06695).
NADP+ => NADPH. 6-Phospho-D-gluconate + NADP+ <=> D-Ribulose 5-phosphate + CO2 + NADPH + H+ (R01528, EC 1.1.1.44). Catalysed by 6-phosphogluconate dehydrogenase: gnd (MUG09_03090).
NADP+ => NADPH. beta-D-Glucose 6-phosphate + NADP+ <=> D-Glucono-1,5-lactone 6-phosphate + NADPH + H+ (R02736, EC 1.1.1.363, 1.1.1.49). Catalysed by glucose-6-phosphate 1-dehydrogenase: MUG09_07380.

Other genes on the map:
[EC:3.4.13.-]
